# Novobiocin biosynthesis - Curtobacterium flaccumfaciens pv. flaccumfaciens P990
KEGG pathway cqf00401
Organism: Curtobacterium flaccumfaciens pv. flaccumfaciens P990 (Prokaryotes > Bacteria > Actinomycetota > Curtobacterium)
Projected from a reference pathway through KEGG orthologs, so not all of it need apply to this organism.
Class: Metabolism > Biosynthesis of other secondary metabolites

[Reactions]
L-Tyrosine <=> 3-(4-Hydroxyphenyl)pyruvate. L-Tyrosine + 2-Oxoglutarate <=> 3-(4-Hydroxyphenyl)pyruvate + L-Glutamate (R00734, EC 2.6.1.1, 2.6.1.9). Catalysed by aspartate aminotransferase: GBG65_01190; histidinol-phosphate aminotransferase: GBG65_08900, GBG65_12900.
Prephenate => 3-(4-Hydroxyphenyl)pyruvate. Prephenate + NAD+ <=> 3-(4-Hydroxyphenyl)pyruvate + CO2 + NADH + H+ (R01728, EC 1.3.1.12). Catalysed by prephenate dehydrogenase: GBG65_12955.
